Regulon: LOC107768279 targets (part 6 of 6)
Species: Nicotiana tabacum
Database: PlantRegMap

Genes with the motif in their promoter, continued:
LOC107827711, LOC107785616, LOC107812497, LOC107778542, LOC107819927, LOC107773363, LOC107788415, LOC107778408, LOC107807903, LOC107762740, LOC107827427, LOC107802113, LOC107803761, LOC107769131, LOC107821945, LOC107814200, LOC107762150, LOC107785637, LOC107828264, LOC107812114, LOC107770125, LOC107767686, LOC107797172, LOC107771241, LOC107771752,
LOC107830138, LOC107778263, LOC107831867, LOC107764891, LOC107805967, LOC107816053, LOC107768262, LOC107829912, LOC107791985, LOC107817083, LOC107825032, LOC107811141, LOC107765638, LOC107789133, LOC107764292, LOC107811916, LOC107787982, LOC107795603, LOC107760051, LOC107816806, LOC107823929, LOC107766695, LOC107818284, LOC107814986, LOC107794660,
LOC107813451, LOC107796407, LOC107790647, LOC107776168, LOC107809720, LOC107790070, LOC107806244, LOC107785081, LOC107812059, LOC107818123, LOC107798922, LOC107818526, LOC107761038, LOC107796694, LOC107803090, LOC107800203, LOC107792516, LOC107778664, LOC107808902, LOC107813812, LOC107767963, LOC107812435, LOC107804951, LOC107818601, LOC107809993,
LOC107805072, LOC107767283, LOC107818847, LOC107802367, LOC107797564, LOC107829173, LOC107825418, LOC107811451, LOC107776736, LOC107795036, LOC107778666, cox3, LOC107805943, LOC107799742, LOC107808000, LOC107825187, LOC107771949, LOC107807905, LOC107774280, LOC107768801, LOC107769688, LOC107794986, LOC107794611, LOC107792942, LOC107771256,
LOC107779753, LOC107816567, LOC107821457, LOC107828029, LOC107819374, LOC107806225, LOC107762129, LOC107831641, LOC107819377, LOC107820889, LOC107819004, LOC107812447, LOC107813680, LOC107805311, LOC107816402, LOC107787980, LOC107774846, LOC107826466, LOC107810948, LOC107815644, LOC107763344, LOC107785043, LOC107770289, LOC107793910, LOC107765500,
LOC107775162, LOC107770528, LOC107778608, LOC107776964, LOC107831047, LOC107820928, LOC107782672, LOC107822827, LOC107829295, LOC107803441, LOC107789395, LOC107829365, LOC107799361, LOC107787753, LOC107772438, LOC107790785, LOC107759074, LOC107783430, LOC107779538, LOC107772905, LOC107832615, LOC107810190, LOC107804051, LOC107815548, LOC107803007,
LOC107784960, LOC107804199, LOC107780578, LOC107825345, LOC107807416, LOC107803388, LOC107760932, LOC107809369, LOC107799531, LOC107763500, LOC107818880, LOC107794041, LOC107771868, LOC107791117, LOC107789416, LOC107791092, LOC107783046, LOC107792000, LOC107771993, LOC107767650, LOC107787294, LOC107777021, LOC107820615, LOC107829811, LOC107763080,
LOC107807727, LOC107819726, LOC107804232, LOC107828679, LOC107831526, LOC107825688, LOC107767832, LOC107769404, LOC107792180, LOC107763876, LOC107803585, LOC107798831, LOC107761846, LOC107795090, LOC107777091, LOC107820562, LOC107773314, LOC107799862, LOC107812773, LOC107826876, LOC107774528, LOC107785832, LOC107831044, LOC107777434, LOC107801966,
LOC107816508, LOC107787308, LOC107817609, LOC107782102, LOC107760786, LOC107813186, LOC107831192, LOC107765814, LOC107796800, LOC107828155, LOC107804917, LOC107780144, LOC107831126, LOC107780856, LOC107807140, nad3, LOC107810419, LOC107811621, LOC107825504, LOC107760359, LOC107829471, LOC107817386, LOC107827660, LOC107772805, LOC107805409,
LOC107795494, LOC107802825, LOC107792859, LOC107813833, LOC107803450, LOC107763145, LOC107805821, LOC107795694, LOC107823997, LOC107814227, LOC107764859, LOC107768436, LOC107793222, LOC107764015, LOC107806391, LOC107789218, LOC107830834, LOC107828895, LOC107792409, LOC107780937, LOC107779598, LOC107781460, LOC107819953, LOC107769893, LOC107776057,
LOC107814288, LOC107797121, LOC107790374, LOC107782038, LOC107773019, LOC107827158, TRNAR-ACG, LOC107832337, LOC107811635, LOC107813044, LOC107788769, LOC107800856, LOC107807783, LOC107793408, LOC107818718, LOC107804124, LOC107797439, LOC107806812, LOC107820347, LOC107823848, LOC107809390, LOC107822548, LOC107801461, LOC107784049, LOC107767302,
LOC107814585, LOC107803459, LOC107831208, LOC107779536, LOC107795326, LOC107776052, LOC107818626, LOC107764303, LOC107795135, LOC107786020, TRNAH-AUG, LOC107814874, LOC107786336, LOC107806474, LOC107781218, LOC107818019, LOC107785657, LOC107761548, LOC107829556, LOC107766536, LOC107782446, LOC107763214, LOC107769850, LOC107810708, LOC107761657,
LOC107794207, LOC107766460, LOC107829542, LOC107793804, LOC107766516, LOC107829661, LOC107802898, LOC107800625, LOC107832396, LOC107798025, LOC107807106, LOC107792299, LOC107764439, LOC107808072, LOC107805442, LOC107775393, LOC107770647, LOC107778612, LOC107762372, LOC107829481, LOC107768445, LOC107795105, LOC107784938, LOC107781404, LOC107806094,
LOC107767240, LOC107798117, LOC107793807, LOC107816552, LOC107794788, LOC107773107, LOC107776791, LOC107779570, LOC107806153, LOC107789562, LOC107821571, LOC107798528, LOC107826488, LOC107782692, LOC107817120, LOC107760316, LOC107765792, LOC107790493, LOC107765408, LOC107771740, LOC107774142, trnS(uga), LOC107825047, LOC107815934, LOC107829895,
LOC107809023, LOC107761189, LOC107818001, LOC107778886, LOC107769871, LOC107772481, LOC107780615, LOC107781800, LOC107831805, LOC107789425, LOC107780096, LOC107829375, LOC107791428, LOC107766441, LOC107786393, LOC107765881, LOC107766143, LOC107827285, LOC107813428, LOC107807480, LOC107816165, LOC107782518, LOC107789826, LOC107786452, LOC107789454,
LOC107806404, LOC107780508, LOC107775382, LOC107795458, LOC107767321, LOC107824544, LOC107759651, LOC107820065, LOC107830095, LOC107778459, LOC107795436, LOC107790357, LOC107771845, LOC107801577, LOC107828114, LOC107772867, LOC107763383, LOC107820034, LOC107788668, LOC107789723, LOC107818478, LOC107783089, LOC107796298, LOC107772976, LOC107795191,
LOC107792193, LOC107761196, LOC107766883, LOC107786373, LOC107807612, LOC107792038, LOC107778616, LOC107812745, LOC107764655, LOC107824714, LOC107765714, LOC107797553, LOC107822437, LOC107812068, LOC107801094, LOC107773853, LOC107788350, LOC107796515, LOC107805747, LOC107816829, LOC107765652, LOC107774459, LOC107781527, TRNAN-GUU, LOC107820412,
TRNAG-GCC, LOC107787302, LOC107771084, LOC107784654, LOC107760950, LOC107824190, LOC107764250, LOC107782888, LOC107799367, LOC107782330, LOC107817184, LOC107784716, LOC107795348, LOC107781536, LOC107832529, LOC107767139, LOC107771742, LOC107815139, LOC107789439, LOC107774285, LOC107796360, LOC107799858, LOC107772399, LOC107765575, LOC107766445,
LOC107795889, LOC107813155, LOC107827059, LOC107789732, LOC107765454, LOC107782374, LOC107803477, LOC107795622, LOC107785349, LOC107777307, LOC107785164, LOC107764599, LOC107818926, LOC107769066, LOC107829368, LOC107831897, LOC107804768, LOC107829508, LOC107808194, LOC107786294, LOC107790519, LOC107769730, LOC107812661, LOC107782564, LOC107779977,
LOC107812687, LOC107766631, LOC107795791, LOC107824016, LOC107769419, LOC107831237, LOC107779195, LOC107817168, LOC107826011, LOC107817375, LOC107765776, LOC107794647, LOC107761157, LOC107790177, LOC107806668, LOC107780739, LOC107791430, LOC107763695, LOC107760335, LOC107793422, LOC107828169, LOC107766547, LOC107766515, LOC107761577, LOC107832738,
LOC107807444, LOC107821904, LOC107803834, LOC107809113, LOC107774962, LOC107762169, LOC107818039, LOC107760738, LOC107774614, LOC107777246, LOC107815355, LOC107806887, LOC107804960, LOC107761744, LOC107821620, LOC107788893, LOC107818058, LOC107809872, LOC107811334, LOC107822333, LOC107775030, LOC107769481, LOC107803049, LOC107767983, LOC107792084,
LOC107799658, LOC107762998, LOC107769814, LOC107787718, LOC107799926, LOC107784187, LOC107830759, LOC107773037, LOC107831343, LOC107802221, LOC107771892, LOC107826349, LOC107776983, LOC107765861, TRNAL-AAG, LOC107768579, LOC107805509, LOC107783535, LOC107807170, LOC107800541, LOC107810393, LOC107774538, LOC107773030, LOC107764395, LOC107811379,
LOC107807777, LOC107783955, LOC107826533, LOC107767444, LOC107800386, LOC107809328, LOC107759779, LOC107779619, LOC107810878, LOC107801799, LOC107774236, LOC107768933, LOC107765618, LOC107830184, LOC107790504, LOC107781355, LOC107814323, LOC107773705, LOC107814351, LOC107782620, LOC107789101, LOC107797382, LOC107782119, LOC107772444, LOC107804746,
LOC107802233, LOC107760464, LOC107767305, LOC107804802, LOC107791930, LOC107817691, LOC107810155, LOC107774281, LOC107820006, LOC107815952, LOC107789158, LOC107826340, LOC107783793, LOC107793733, LOC107767156, LOC107806970, LOC107827314, LOC107762100, LOC107805064, LOC107814815, LOC107797491, LOC107800408, LOC107761160, LOC107782953, LOC107787228,
LOC107817657, LOC107801941, LOC107781173, LOC107779456, LOC107805398, LOC107778434, LOC107781243, LOC107832487, LOC107802442, LOC107787600, LOC107764665, LOC107788595, LOC107831791, LOC107798755, LOC107806929, LOC107777703, orf104c, LOC107794447, LOC107815869, LOC107793017, LOC107816469, LOC107817545, LOC107772767, LOC107779018, LOC107799124,
LOC107812509, LOC107811832, LOC107772751, LOC107800296, LOC107828159, LOC107760595, LOC107808215, LOC107824331, LOC107771262, LOC107818061, LOC107828302, LOC107772057, LOC107796415, LOC107816194, LOC107776074, LOC107770118, LOC107791475, LOC107804607, LOC107763474, LOC107790998, LOC107803004, LOC107780671, LOC107786966, LOC107803420, LOC107810983,
LOC107807159, LOC107778995, LOC107790743, LOC107802341, LOC107785449, LOC107832078, LOC107781478, LOC107831789, LOC107808989, LOC107762631, LOC107776561, LOC107816119, LOC107777769, LOC107787748, LOC107819681, LOC107804711, LOC107788209, LOC107785612, LOC107777489, LOC107781110, LOC107794782, LOC107761120, LOC107825896, LOC107817169, LOC107761956,
LOC107831866, LOC107791320, LOC107801195, LOC107789029, LOC107819158, LOC107763454, LOC107788470, LOC107763126, LOC107822215, LOC107820017, LOC107828334, LOC107779647, LOC107763889, LOC107817068, LOC107831511, LOC107770883, LOC107826658, LOC107762770, LOC107809268, LOC107794327, LOC107831415, LOC107785790, LOC107819077, LOC107777099, LOC107794483,
LOC107816458, LOC107811802, LOC107774153, LOC107778564, LOC107805668, LOC107827644, LOC107825586, LOC107783731, LOC107814542, LOC107770849, LOC107814546, LOC107823321, LOC107806847, LOC107785722, LOC107832479, LOC107777202, LOC107775473, LOC107784620, LOC107812746, LOC107832342, LOC107759090, LOC107805252, LOC107806625, LOC107765056, LOC107783057,
LOC107805927, LOC107760449, LOC107832277, LOC107827364, LOC107824825, LOC107823549, LOC107792712, LOC107811959, LOC107810954, LOC107789482, LOC107787841, LOC107825820, LOC107780028, LOC107783134, LOC107793778, LOC107799483, LOC107772864, LOC107775546, LOC107785916, LOC107819971, LOC107797796, LOC107818579, LOC107805909, LOC107832367, LOC107815257,
LOC107760681, LOC107783551, LOC107822133, LOC107807944, LOC107793306, LOC107821979, LOC107797255, LOC107817868, LOC107815662, LOC107783596, LOC107800519, LOC107800026, LOC107788926, LOC107832755, LOC107798974, LOC107793556, LOC107816662, LOC107831853, LOC107798939, LOC107770987, LOC107781876, LOC107776032, LOC107831855, LOC107759227, LOC107801416,
LOC107832179, LOC107768713, LOC107787528, LOC107770729, LOC107786492, LOC107807928, LOC107809816, LOC107791680, LOC107776050, LOC107812007, LOC107770103, LOC107777946, LOC107803792, LOC107765559, LOC107772318, LOC107825775, LOC107782257, LOC107774675, LOC107801551, LOC107812671, LOC107825577, LOC107813774, LOC107795599, LOC107815791, LOC107771019,
LOC107829712, LOC107767822, LOC107816600, LOC107807345, orf131c, LOC107792467, LOC107767631, LOC107759053, LOC107823273, LOC107789235, LOC107803903, LOC107801772, LOC107813603, LOC107775404, LOC107787649, LOC107816237, LOC107806054, LOC107789048, LOC107766929, LOC107775349, LOC107794216, LOC107799583, LOC107787004, LOC107808957, LOC107772446,
LOC107788509, LOC107784354, LOC107808260, LOC107765195, LOC107780731, LOC107825122, LOC107824464, LOC107812338, LOC107829075, LOC107823620, LOC107760013, LOC107780507, LOC107761967, LOC107830782, LOC107774782, LOC107783649, LOC107766552, LOC107814860, LOC107807701, LOC107797245, LOC107774684, LOC107815526, LOC107770615, LOC107817580, LOC107820516,
LOC107820854, LOC107799785, LOC107791463, LOC107768711, LOC107771191, LOC107761732, LOC107782163, LOC107816629, LOC107763584, LOC107830120, LOC107762635, LOC107784435, LOC107823193, LOC107806893, LOC107800996, LOC107797531, orf125, LOC107812320, LOC107809190, LOC107771100, LOC107803286, LOC107813596, LOC107825677, LOC107818356, LOC107819749,
LOC107832151, LOC107780189, LOC107781057, LOC107788246, LOC107761381, LOC107762396, LOC107774545, LOC107769748, LOC107828219, LOC107819157, LOC107815521, LOC107768973, LOC107780875, LOC107783488, LOC107799761, LOC107806478, LOC107787377, LOC107767732, LOC107768489, LOC107784466, LOC107808157, LOC107809298, LOC107761071, LOC107820334, LOC107784115,
LOC107783684, LOC107813349, LOC107774546, LOC107811834, LOC107799232, LOC107795155, LOC107764459, LOC107771105, LOC107810392, LOC107791277, LOC107819708, LOC107800898, LOC107784553, LOC107808144, LOC107832779, LOC107817680, LOC107783659, LOC107808403, LOC107809873, LOC107808141, LOC107810988, LOC107794391, LOC107788041, LOC107829175, LOC107831466,
LOC107769156, LOC107787786, LOC107795824, LOC107812554, LOC107822076, LOC107762885, LOC107809639, LOC107777391, LOC107789344, LOC107817603, LOC107775314, LOC107802091, LOC107823657, LOC107807852, LOC107806798, LOC107768012, LOC107762919, LOC107771917, LOC107782802, LOC107775313, LOC107800208, LOC107830530, LOC107813903, LOC107800397, LOC107800240,
LOC107767979, LOC107805465, LOC107813958, LOC107780797, LOC107809392, LOC107800438, LOC107806060, LOC107801611, LOC107764629, LOC107826027, LOC107759236, LOC107830408, LOC107775720, LOC107790947, LOC107822499, LOC107769702, LOC107802881, TRNAH-GUG, LOC107774141, LOC107759104, LOC107772832, LOC107808956, LOC107815375, LOC107787995, LOC107782520,
LOC107771466, LOC107818631, LOC107797703, LOC107765593, LOC107786721, LOC107795907, LOC107763469, LOC107761640, LOC107823101, LOC107777030, LOC107785233, LOC107807462, LOC107786265, LOC107805285, LOC107778127, LOC107798406, LOC107808883, LOC107778354, LOC107820374, LOC107805850, LOC107785082, LOC107797561, LOC107807389, LOC107789410, LOC107785283,
LOC107799350, LOC107817426, LOC107828121, LOC107769143, LOC107762451, LOC107768415, LOC107806366, LOC107760411, LOC107816465, LOC107816636, LOC107766201, LOC107765110, LOC107819518, LOC107768828, LOC107771244, LOC107810687, LOC107803400, LOC107830796, LOC107778277, LOC107807052, LOC107814293, LOC107762570, LOC107817020, LOC107774090, LOC107787775,
LOC107787834, LOC107778601, LOC107768206, LOC107802549, LOC107760318, LOC107760453, LOC107796139, LOC107793435, LOC107822223, LOC107781799, LOC107821590, LOC107822511, LOC107816248, LOC107823845, LOC107820359, LOC107821191, LOC107798327, LOC107775887, nad6, LOC107826285, LOC107817494, LOC107790397, LOC107787785, LOC107822977, LOC107783865,
LOC107832581, LOC107793731, LOC107823483, LOC107768238, LOC107793953, LOC107832259, LOC107809609, LOC107808223, LOC107800813, LOC107764267, LOC107818194, LOC107808420, LOC107806406, LOC107793304, LOC107779063, LOC107804536, LOC107767681, LOC107810417, LOC107794659, LOC107811755, LOC107790222, LOC107776007, LOC107790343, LOC107789285, LOC107800461,
LOC107789704, LOC107783674, LOC107791074, LOC107826432, LOC107792671, LOC107793754, LOC107817360, LOC107805841, LOC107773379, LOC107771812, LOC107792215, LOC107801829, LOC107759140, LOC107795170, LOC107813208, LOC107810507, LOC107791084, LOC107775535, LOC107829404, LOC107786035, LOC107790079, LOC107828147, LOC107801590, LOC107764955, LOC107789473,
LOC107760930, LOC107768322, LOC107778499, LOC107809336, LOC107809840, LOC107779158, LOC107821210, LOC107775333, LOC107806678, LOC107819594, LOC107827126, LOC107765706, LOC107816659, LOC107820848, LOC107794894, LOC107760532, LOC107770760, LOC107831127, LOC107826101, LOC107768137, LOC107799519, LOC107784499, LOC107804701, LOC107802740, LOC107811848,
LOC107810239, LOC107787283, LOC107799416, LOC107784316, LOC107780957, LOC107828923, LOC107777838, LOC107801344, LOC107762198, LOC107769200, LOC107807272, LOC107770017, LOC107802757, LOC107774592, LOC107791625, LOC107821381, LOC107767525, LOC107777290, LOC107775854, LOC107765789, LOC107827534, LOC107788934, LOC107774638, LOC107826774, LOC107779967,
LOC107787827, LOC107809148, LOC107763161, LOC107832224, LOC107803453, LOC107773613, LOC107762432, LOC107786360, LOC107826397, LOC107778140, LOC107787208, LOC107797642, LOC107807346, LOC107789396, LOC107799215, LOC107821964, LOC107829544, LOC107791258, LOC107816068, LOC107806864, LOC107827847, LOC107764454, LOC107827337, LOC107809471, LOC107810002,
LOC107830750, LOC107786985, LOC107785506, LOC107829753, LOC107805751, LOC107799143, LOC107783601, LOC107766716, LOC107812081, LOC107763401, LOC107801057, LOC107823096, LOC107770357, LOC107785919, LOC107814039, LOC107764179, LOC107769309, LOC107790571, LOC107813631, LOC107776320, LOC107779879, LOC107818852, LOC107796159, LOC107784237, LOC107804353,
LOC107792155, LOC107786192, LOC107797047, LOC107798159, LOC107824258, LOC107773501, LOC107806419, LOC107797193, LOC107795689, LOC107816853, LOC107766572, LOC107775142, LOC107774140, LOC107777001, LOC107813226, LOC107777013, LOC107828948, LOC107796142, LOC107832842, LOC107808548, LOC107812128, LOC107802652, LOC107812474, LOC107800392, LOC107818597,
LOC107800496, LOC107767423, LOC107774820, LOC107832427, LOC107779764, LOC107810712, LOC107775674, LOC107791164, LOC107803555, LOC107796761, LOC107801643, LOC107770877, LOC107800069, LOC107764241, LOC107808401, LOC107776466, LOC107823772, LOC107818281, LOC107819103, LOC107769426, LOC107783759, LOC107793441, LOC107827564, LOC107764528, LOC107772423,
LOC107820858, LOC107819458, LOC107827892, LOC107792717, LOC107767429, LOC107816066, LOC107788958, LOC107828859, LOC107801189, LOC107766141, LOC107782796, LOC107831064, LOC107815562, LOC107828303, LOC107773280, LOC107767907, LOC107774764, LOC107813096, LOC107788918, LOC107814442, LOC107807298, LOC107819531, LOC107771867, LOC107806689, LOC107772705,
LOC107797351, orf122, LOC107774517, LOC107776197, LOC107798091, LOC107798246, LOC107822392, LOC107768261, LOC107799383, LOC107761819, LOC107795798, LOC107765360, LOC107831055, LOC107828489, LOC107806392, LOC107775005, LOC107819462, TRNAV-AAC, LOC107821839, LOC107780460, LOC107771866, LOC107760689, LOC107801263, LOC107789135, LOC107822358,
LOC107825181, LOC107796550, LOC107829094, LOC107810816, LOC107823407, LOC107799871, LOC107821154, LOC107764854, LOC107764136, LOC107791497, LOC107764355, LOC107775491, LOC107770299, LOC107796845, LOC107805303, LOC107812559, LOC107811159, LOC107784751, LOC107788071, LOC107774027, LOC107800973, LOC107816850, LOC107795092, LOC107772699, LOC107799716,
TRNAC-GCA, LOC107777055, LOC107828330, LOC107814529, LOC107793564, LOC107826633, LOC107777835, LOC107829409, LOC107818338, LOC107760600, LOC107813501, LOC107829149, LOC107765172, LOC107769438, LOC107762822, LOC107794916, LOC107792698, LOC107775621, LOC107802399, LOC107780214, LOC107815502, LOC107781965, LOC107802471, LOC107808135, LOC107810995,
LOC107764497, LOC107813766, LOC107802061, LOC107784912, LOC107793381, LOC107827313, LOC107761018, LOC107776524, LOC107781074, LOC107774646, LOC107794148, LOC107812236, LOC107789714, LOC107791885, LOC107793109, LOC107821547, LOC107788501, LOC107821450, LOC107763992, LOC107760614, LOC107778660, LOC107818080, LOC107796490, LOC107797177, LOC107774658,
LOC107773402, LOC107808795, LOC107825338, LOC107811175, LOC107792266, LOC107829477, LOC107777538, LOC107820392, LOC107820207, LOC107770581, LOC107785888, LOC107807396, LOC107796452, LOC107792380, LOC107794199, LOC107779798, LOC107808328, LOC107821568, LOC107817067, LOC107806199, LOC107821591, LOC107801452, LOC107808013, LOC107780221, LOC107777095,
LOC107798348, LOC107768967, LOC107797218, LOC107792128, LOC107778907, LOC107780246, LOC107775410, LOC107784851, LOC107761689, LOC107805713, LOC107829773, LOC107775409, LOC107799749, LOC107822918, LOC107828654, LOC107806035, LOC107763188, LOC107762843, LOC107787394, LOC107798634, LOC107827527, LOC107795822, LOC107777106, LOC107765292, LOC107765782,
LOC107817413, LOC107777408, LOC107786853, orf112a, LOC107808939, LOC107778330, LOC107796894, LOC107783137, LOC107788212, LOC107807229, LOC107790159, LOC107816175, LOC107829014, LOC107760259, LOC107817241, LOC107824709, LOC107827432, LOC107799324, LOC107779909, LOC107766995, LOC107777765, LOC107767860, LOC107804621, LOC107828658, LOC107778080,
LOC107785620, LOC107793913, LOC107793684, LOC107764371, LOC107781030, LOC107764671, LOC107817086, LOC107759692, LOC107821850, LOC107789632, LOC107779809, LOC107819534, LOC107803793, LOC107809730, LOC107783080, LOC107797641, LOC107784404, LOC107759934, LOC107788805, LOC107773199, LOC107799401, LOC107772113, LOC107829317, LOC107801148, LOC107820278,
LOC107814666, LOC107803032, LOC107771268, LOC107777130, LOC107791550, LOC107803593, LOC107819864, LOC107779994, LOC107808822, LOC107831333, LOC107780577, LOC107809553, LOC107759645, LOC107788185, LOC107769151, LOC107773690, LOC107779891, LOC107793890, LOC107765596, LOC107804665, LOC107783660, LOC107780279, LOC107798880, LOC107761336, LOC107829911,
orf114b, LOC107826229, LOC107800599, LOC107805151, LOC107775211, LOC107801631, LOC107796583, LOC107776757, LOC107804262, LOC107781596, LOC107805092, LOC107781181, LOC107768423, LOC107802655, LOC107816122, LOC107771878, LOC107793107, LOC107789049, LOC107764079, LOC107806084, LOC107781117, LOC107794122, LOC107767794, LOC107798872, LOC107795757,
LOC107796473, LOC107784536, LOC107785684, LOC107828193, LOC107796731, LOC107789568, LOC107810933, LOC107832269, LOC107785174, LOC107807536, LOC107818972, LOC107803759, LOC107804702, LOC107770453, LOC107771831, LOC107792468, LOC107816830, LOC107810021, LOC107800949, LOC107768808, LOC107825800, LOC107799044, LOC107806073, LOC107762554, TRNAP-CGG,
LOC107832073, LOC107829239, LOC107795425, LOC107818275, LOC107818185, LOC107769029, LOC107759092, LOC107829347, LOC107801592, LOC107777567, LOC107774299, LOC107796442, LOC107780308, LOC107817995, LOC107792678, LOC107813998, LOC107764924, LOC107761176, LOC107785127, LOC107797413, LOC107764880, LOC107759221, LOC107794439, LOC107793081, LOC107815649,
LOC107785084, LOC107773564, LOC107793952, LOC107781096, LOC107812644, LOC107760089, LOC107772516, LOC107784355, LOC107809039, LOC107792592, LOC107792941, LOC107778868, LOC107791506, LOC107793767, LOC107780478, LOC107794762, LOC107789152, LOC107822804, LOC107819144, LOC107763734, LOC107788874, LOC107775338, LOC107817167, LOC107808332, LOC107809788,
LOC107759035, LOC107799982, LOC107759509, LOC107813572, LOC107787730, LOC107832392, LOC107815519, LOC107766687, LOC107801507, LOC107826884, LOC107768421, LOC107784970, LOC107812493, LOC107811246, LOC107774315, LOC107763854, LOC107767651, LOC107779778, LOC107787988, LOC107826735, LOC107795653, LOC107805732, LOC107776015, LOC107820134, LOC107781955,
LOC107774986, LOC107774244, LOC107800791, LOC107796264, LOC107804480, LOC107805606, LOC107816875, LOC107782989, LOC107770100, LOC107780941, LOC107811964, LOC107817745, LOC107805402, LOC107798098, LOC107796780, LOC107792858, LOC107803079, LOC107764169, LOC107828797, LOC107790795, LOC107799571, LOC107800341, orf132, LOC107791276, LOC107798315,
LOC107759360, LOC107807849, LOC107814755, LOC107826789, LOC107818580, LOC107776491, LOC107811735, LOC107818594, LOC107829529, LOC107825872, LOC107804703, LOC107793725, LOC107767617
